A KEGG organism pathway
Organism: Mycolicibacterium brumae (Prokaryotes > Bacteria > Actinomycetota > Mycolicibacterium)
Genes are placed on KEGG's reference pathway by orthology. The organism may not use every step.
Only part of this genome's gene assignments is listed here.

[Genes]
rnc (L2Z93_001123): ribonuclease III [K03685; EC 3.1.26.3]
orn (L2Z93_002588): oligoribonuclease [K13288; EC 3.1.-.-]

The pathway described above: Ribosome biogenesis in eukaryotes - Mycolicibacterium brumae
KEGG pathway mbrm03008
Class: Genetic Information Processing > Translation
